L-arginine biosynthesis in Natrinema ejinorense

Class: Amino-acid biosynthesis. Proteins placed by automatic annotation (unreviewed entries).

Sub-pathway: carbamoyl phosphate from bicarbonate
Step 1 of 1: carbamoyl-phosphate synthase (glutamine-hydrolyzing) (EC 6.3.5.5). Genes: carA (CP557_19235, A0A2A5R032)
  hydrogencarbonate + L-glutamine + 2 ATP + H2O = carbamoyl phosphate + L-glutamate + 2 ADP + phosphate + 2 H(+) [RHEA:18633]
  L-glutamine + H2O = L-glutamate + NH4(+) [RHEA:15889]
Step 1 of 1: carbamoyl-phosphate synthase (glutamine-hydrolyzing) (EC 6.3.5.5); carbamoyl-phosphate synthase (ammonia) (EC 6.3.4.16). Genes: carB (CP557_18690, A0A2A5R024)
  hydrogencarbonate + L-glutamine + 2 ATP + H2O = carbamoyl phosphate + L-glutamate + 2 ADP + phosphate + 2 H(+) [RHEA:18633]
  hydrogencarbonate + NH4(+) + 2 ATP = carbamoyl phosphate + 2 ADP + phosphate + 2 H(+) [RHEA:18029]

Sub-pathway: L-arginine from L-ornithine and carbamoyl phosphate
Step 2 of 3: argininosuccinate synthase (EC 6.3.4.5). Genes: argG (CP557_14445, A0A2A5QXM7)
  L-citrulline + L-aspartate + ATP = 2-(N(omega)-L-arginino)succinate + AMP + diphosphate + H(+) [RHEA:10932]
Step 3 of 3: argininosuccinate lyase (EC 4.3.2.1). Genes: argH (CP557_14450, A0A2A5QXY8)
  2-(N(omega)-L-arginino)succinate = fumarate + L-arginine [RHEA:24020]

Not placed at a step:
Member: [amino-group carrier protein]-L-2-aminoadipate 6-kinase (EC 2.7.2.17); [amino-group carrier protein]-L-glutamate 6-kinase (EC 2.7.2.19). Genes: argB (CP557_14470, A0A2A5QXW5)
  [amino-group carrier protein]-C-terminal-N-(1,4-dicarboxybutan-1-yl)-L-glutamine + ATP = [amino-group carrier protein]-C-terminal-N-(1-carboxy-5-phosphooxy-5-oxopentan-1-yl)-L-glutamine + ADP [RHEA:41944]
  [amino-group carrier protein]-C-terminal-gamma-(L-glutamyl)-L-glutamate + ATP = [amino-group carrier protein]-C-terminal-gamma-(5-phospho-L-glutamyl)-L-glutamate + ADP [RHEA:52632]
Member: [amino group carrier protein]-lysine hydrolase (EC 3.5.1.130); [amino group carrier protein]-ornithine hydrolase (EC 3.5.1.132). Genes: lysK (CP557_14480, A0A2A5R0Y3)
  [amino-group carrier protein]-C-terminal-gamma-(L-lysyl)-L-glutamate + H2O = [amino-group carrier protein]-C-terminal-L-glutamate + L-lysine [RHEA:48684]
  [amino-group carrier protein]-C-terminal-gamma-(L-ornithyl)-L-glutamate + H2O = [amino-group carrier protein]-C-terminal-L-glutamate + L-ornithine [RHEA:52676]
Member: [amino-group carrier protein]-5-phospho-L-glutamate reductase (EC 1.2.1.106); [amino-group carrier protein]-6-phospho-L-2-aminoadipate reductase (EC 1.2.1.103). Genes: lysY (CP557_14465, A0A2A5QXQ3)
  [amino-group carrier protein]-C-terminal-gamma-(L-glutamyl-5-semialdehyde)-L-glutamate + phosphate + NADP(+) = [amino-group carrier protein]-C-terminal-gamma-(5-phospho-L-glutamyl)-L-glutamate + NADPH + H(+) [RHEA:52668]
  [amino-group carrier protein]-C-terminal-N-(1-carboxy-5-oxopentan-1-yl)-L-glutamine + phosphate + NADP(+) = [amino-group carrier protein]-C-terminal-N-(1-carboxy-5-phosphooxy-5-oxopentan-1-yl)-L-glutamine + NADPH + H(+) [RHEA:41948]
Member: [amino-group carrier protein]-gamma-(L-ornithyl)-L-glutamate aminotransferase (EC 2.6.1.124); [amino group carrier protein]-gamma-(L-lysyl)-L-glutamate aminotransferase (EC 2.6.1.118). Genes: lysJ (CP557_14475, A0A2A5QXU7)
  [amino-group carrier protein]-C-terminal-gamma-(L-ornithyl)-L-glutamate + 2-oxoglutarate = [amino-group carrier protein]-C-terminal-gamma-(L-glutamyl-5-semialdehyde)-L-glutamate + L-glutamate [RHEA:52672]
  [amino-group carrier protein]-C-terminal-gamma-(L-lysyl)-L-glutamate + 2-oxoglutarate = [amino-group carrier protein]-C-terminal-N-(1-carboxy-5-oxopentan-1-yl)-L-glutamine + L-glutamate [RHEA:41952]
